One subsystem of EMBL GEMs Azorhizobium doebereinerae UFLA1 100, a genome-scale metabolic model of Azorhizobium doebereinerae UFLA1 100: 9 reactions and 4 genes.
The model file names no subsystems; reactions are grouped by the subsystem or pathway that their identifiers have in BiGG, VMH, KEGG or MetaCyc, so a group may be only a fragment of its pathway.

- H2O + NAD+ + Propanal => 2 H+ + NADH + Propionate (n-C3:0) in the cytosol. Aldehyde dehydrogenase  propanal  NAD, encoded by WP_084539906.1.
- H2O + NAD+ + Aminoacetaldehyde => Glycine + H+ + NADH in the cytosol. Aldehyde dehydrogenase  aminoacetaldehyde  NAD, encoded by WP_084539906.1.
- H2O + NAD+ + Hexanal => 2 H+ + Hexanoate (n-C6:0) + NADH in the cytosol. Aldehyde dehydrogenase  hexanal  NAD (EC 1.2.1.3, 1.2.1.36, 1.2.1.48), encoded by WP_084539906.1.
- H2O + Formamide => Formate + Ammonium in the cytosol. FORAMD (EC 3.5.1.49), encoded by WP_029002839.1.
- D Galactarate => H2O + 5 Dehydro 4 deoxy D glucarate in the cytosol. Galactarate dehydratase (EC 4.2.1.42), encoded by WP_051356878.1.
- 5 Dehydro 4 deoxy D glucarate => Pyruvate + 2 Hydroxy 3 oxopropanoate in the cytosol. 5 dehydro 4 deoxyglucarate aldolase (EC 4.1.2.20), no gene assigned.
- (R)-Glycerate + NAD+ <=> H+ + NADH + 2 Hydroxy 3 oxopropanoate in the cytosol. 2 hydroxy 3 oxopropionate reductase  NAD (EC 1.1.1, 1.1.1.60), no gene assigned.
- ATP + 2-Inosose => ADP + Dihydroxyacetone phosphate + 2 H+ + Malonate semialdehyde in the cytosol. Inositol catabolic reactions  lumped, no gene assigned.
- 2 H2O + Dextrin => 2 D-Glucose in the cytosol. Maltodextrin glucosidase  dextrin, encoded by WP_029005544.1.

Subsystem: Carbohydrates and related molecules